Organism: Egretta garzetta. Proteins placed by automatic annotation (unreviewed entries).

Member: leukotriene-A4 hydrolase (EC 3.3.2.6). Genes: Z169_09272 (A0A091JP64)
  leukotriene A4 + H2O = leukotriene B4 [RHEA:22324]

Pathway: leukotriene B4 biosynthesis (lipid metabolism) in Egretta garzetta.
